ternatin C3 biosynthesis

Organism: Solanum pennellii
Source: SpennelliiCyc enzyme list, placed on PMN pathways by enzyme name (computationally predicted pathway/genome database)

Reaction steps:
1. ternatin C5 + 1-O-coumaroyl-β-D-glucose => ternatin C3 + D-glucopyranose (EC 2.3.1.-; RXN-14496)
   enzyme: delphinidin 3-(6\"-malonyl)glucoside-3',5'-diglucoside 6\"'-p-coumaroyltransferase, encoded by Sopen12g030270, Sopen12g030280, Sopen04g030050, Sopen04g031280, Sopen04g031290, Sopen04g032610, Sopen04g032630, Sopen04g032640, Sopen05g029220, Sopen05g029230, Sopen12g009820

Genes (11): Sopen12g030270, Sopen12g030280, Sopen04g030050, Sopen04g031280, Sopen04g031290, Sopen04g032610, Sopen04g032630, Sopen04g032640, Sopen05g029220, Sopen05g029230, Sopen12g009820

Identifier: PWY-7280
Pathway class: Anthocyanin Biosynthesis
Linked pathways: ternatin C5 -> ternatin C5 biosynthesis
Expected taxonomic range: Magnoliopsida
Expected taxonomic range: Magnoliopsida
References: PMID 12482461, 14568080, 8991946, 9834153, 20054474

Summary (from the reference record of this pathway):
Ternatins are a group of 15 polyacetylated delphinidin glucosides that confer blue color to the petals of butterfly pea (Clitoria ternatea). The general structure of ternatins consists of malonylated delphinidin 3,3',5'-triglucosides having 3',5'-side chains with alternating D-glucose and p-coumaric acid units of varying lengths [PMID 8991946] [PMID 12482461]. Ternatins are categorized into three major groups, the A, B and D series that are characterized by either two D-glucose attached to the 3' and 5' position of the B-ring (A-series), a D-glucose and an acylated (p-coumaric acid) glucose chain (B-series) or two acylated glucose units (D-series) affixed to this position [PMID 9834153]. The variation of flower color depends on the chemical composition of the involved anthocyanins [PMID 20054474]. The blue flower color of butterfly-pea changes to other hues, such as mauve and white because of the lack of ternatins that contain acylated glucose units and an overall decreased content of anthocyanins [PMID 14568080]. The simplest ternatin is ternatin C5 (see ternatin C5 biosynthesis), which is the starting point for the formation of more complex ternatins, such as ternatin C3 (this pathway) and the most complex ternatin A1 and its intermediates. Ternatin C3 is an intermediate towards the formation of ternatin A1 which is formed through a series of acylation and glucosylation steps, however, the actual sequence and corresponding enzymes of this pathway remain to be characterized. The enzyme catalyzing the acylation of ternatin C5 to form ternatin C3 has been purified and cloned from petals of Clitoria ternatea and shown to belong to the class of serine carboxypeptide like acyltransferases utilizing 1-O-(4-coumaroyl)-β-D-glucose as acyl donor.
